A KEGG organism pathway
Organism: Artibeus jamaicensis (Jamaican fruit-eating bat) (Eukaryotes > Animals > Mammals > Chiroptera)
Derived from the reference map by orthology, which does not show that the pathway is active here.

[Interactions and regulation (reference wiring, genes placed by orthology)]
- Key: -> activation, -| inhibition, => induced expression, =| repressed expression, --- binding, -+- dissociation, ..> indirect effect, -/- lost interaction, ... state change.
- HTT -/- REST
- the complex of REST + RCOR1 + SIN3A/119051413 [SIN3A]/119057513 [SIN3A] + HDAC2/HDAC1 =| BDNF
- HTT -/- the complex of CLTA/CLTB/CLTC + AP2A1 group (AP2A1, AP2A2, AP2B1, AP2M1, AP2S1) + HIP1
- HTT -> MAPK9/MAPK8/MAPK10
- MAPK9/MAPK8/MAPK10 -| KIF5A group (KIF5A, KIF5B, KIF5C, KLC2, KLC3, KLC4, KLC1) (phosphorylation)
- HTT -/- HIP1
- the complex of HIP1 + IFT57 + CASP8 -> CASP3
- the complex of CREB1 group (CREB1, CREB3, CREB3L4, CREB3L3, CREB3L1, CREB3L2, CREB5) + HTT + TAF4B/TAF4 -/- PPARGC1A
- PPARGC1A -/- TFAM; NRF1; SOD1/119036390 [SOD1]; SOD2/119055703 [SOD2]; GPX2 group (GPX2, GPX1, GPX8, GPX3, GPX7)
- HTT -| STX1A
- STX1A -| CACNA1B
- the complex of HTT + TP53/119059042 [TP53] => BAX; BBC3
- L-Glutamate -> GRM5; GRIN1/GRIN2B; GRIA1 group (GRIA1, GRIA2, GRIA3, GRIA4)
- GRM5 -> GNAQ
- GNAQ -> PLCB3 group (PLCB3, PLCB4, PLCB1, PLCB2)
- PLCB3 group -> D-myo-Inositol 1,4,5-trisphosphate
- D-myo-Inositol 1,4,5-trisphosphate -> ITPR1
- DLG4 -> GRIN1/GRIN2B
- Calcium cation -> TGM2
- HTT -> ITPR1
- HTT -| SDHA group (SDHA, SDHB, SDHC, SDHD, 119040544 [SDHB]); CYTB group (CYTB, 119049098 [UQCRFS1], 119049737 [UQCRFS1], 119054812 [CYC1], 119064722 [CYC1], 119036682 [QCR1], 119056044 [QCR2], 119057504 [QCR2], 119052413 [QCR6], 119037581 [QCR7], 119038585 [QCR7], 119037668 [QCR8], 119038072 [QCR8], 119055148 [QCR9], 119043944 [QCR10])
- HTT -| KCNJ10 (indirect effect)
- the complex of ERN1 + TRAF2 -> MAP3K5
- MAP3K5 -> MAP2K7
- MAP2K7 -> MAPK9/MAPK8/MAPK10 (phosphorylation)
- HTT -> MAP3K10
- HTT -| the complex of PSMA6 group (PSMA6, PSMA2, PSMA4, PSMA8, PSMA7, PSMA5, PSMA1, PSMA3, PSMB6, PSMB7, PSMB3, PSMB2, PSMB5, PSMB1, PSMB4, 119056326 [PSMB6]) + PSMC2 group (PSMC2, PSMC1, PSMC4, PSMC6, PSMC3, PSMC5, PSMD2, PSMD1, PSMD3, PSMD9, PSMD12, PSMD11, PSMD6, PSMD7, PSMD13, PSMD4, PSMD14, PSMD8, ADRM1, SEM1, 119053912 [PSMC1], 119042328 [PSMC4], 119057991 [PSMD7], 119057823 [PSMD14], 119062394 [SHFM1])
- MAP3K10 -> MAP2K7 (phosphorylation)
- 119035254 [CYC]/119035643 [CYC]/119045636 [CYC] -> CASP9
- CASP9 -> CASP3
- APAF1 -> CASP9
- MTOR -| the complex of ULK1/ULK2 + ATG13 + RB1CC1 + ATG101 (phosphorylation)
- AMBRA1 -> BECN1/BECN2 (phosphorylation)
- HTT -| BECN1/BECN2
- ATG2B/ATG2A --- WIPI1/WIPI2
- RB1CC1 -> the complex of BECN1/BECN2 + PIK3R4 + NRBF2 + PIK3C3 + ATG14 (phosphorylation)
- the complex of BECN1/BECN2 + PIK3R4 + NRBF2 + PIK3C3 + ATG14 -> 1-Phosphatidyl-1D-myo-inositol 3-phosphate
- 1-Phosphatidyl-1D-myo-inositol 3-phosphate -> WIPI1/WIPI2

[Genes]
- SDHA (119043356): succinate dehydrogenase [ubiquinone] flavoprotein subunit, mitochondrial isoform X1 [K00234; EC 1.3.5.1]
- 119040544: succinate dehydrogenase [ubiquinone] iron-sulfur subunit, mitochondrial-like [K00235; EC 1.3.5.1]
- SDHB (119049945): succinate dehydrogenase [ubiquinone] iron-sulfur subunit, mitochondrial isoform X1 [K00235; EC 1.3.5.1]
- SDHC (119052482): succinate dehydrogenase cytochrome b560 subunit, mitochondrial [K00236]
- SDHD (119056525): succinate dehydrogenase [ubiquinone] cytochrome b small subunit, mitochondrial [K00237]
- 119049098: cytochrome b-c1 complex subunit Rieske, mitochondrial [K00411; EC 7.1.1.8]
- 119049737: cytochrome b-c1 complex subunit Rieske, mitochondrial [K00411; EC 7.1.1.8]
- CYTB (808339): cytochrome b [K00412]
- 119054812: cytochrome c1-2, heme protein, mitochondrial [K00413]
- 119064722: cytochrome c1, heme protein, mitochondrial isoform X1 [K00413]
- 119036682: cytochrome b-c1 complex subunit 1, mitochondrial isoform X1 [K00414]
- 119056044: cytochrome b-c1 complex subunit 2, mitochondrial-like [K00415]
- 119057504: cytochrome b-c1 complex subunit 2, mitochondrial [K00415]
- 119052413: cytochrome b-c1 complex subunit 6, mitochondrial [K00416]
- 119037581: cytochrome b-c1 complex subunit 7 [K00417]
- 119038585: cytochrome b-c1 complex subunit 7 [K00417]
- 119037668: cytochrome b-c1 complex subunit 8 [K00418]
- 119038072: cytochrome b-c1 complex subunit 8-like [K00418]
- 119055148: cytochrome b-c1 complex subunit 9 [K00419]
- 119043944: cytochrome b-c1 complex subunit 10 [K00420]
- GPX2 (119034783): glutathione peroxidase [K00432; EC 1.11.1.9]
- GPX1 (119036698): glutathione peroxidase [K00432; EC 1.11.1.9]
- GPX8 (119049189): glutathione peroxidase [K00432; EC 1.11.1.9]
- GPX3 (119057972): glutathione peroxidase [K00432; EC 1.11.1.9]
- GPX7 (119058863): glutathione peroxidase [K00432; EC 1.11.1.9]
- PIK3C3 (119040502): phosphatidylinositol 3-kinase catalytic subunit type 3 [K00914; EC 2.7.1.137]
- APAF1 (119060513): apoptotic protease-activating factor 1 isoform X1 [K02084]
- ATP8 (808344): ATP synthase F0 subunit 8 [K02125]
- ATP6 (808334): ATP synthase F0 subunit 6 [K02126]
- ATP5PB (119054530): ATP synthase F(0) complex subunit B1, mitochondrial [K02127]
- ATP5MC2 (119043527): ATP synthase F(0) complex subunit C2, mitochondrial [K02128]
- 119050909: LOW QUALITY PROTEIN: ATP synthase F(0) complex subunit C2, mitochondrial-like [K02128]
- ATP5MC1 (119052667): ATP synthase F(0) complex subunit C1, mitochondrial isoform X1 [K02128]
- ATP5MC3 (119057209): ATP synthase F(0) complex subunit C3, mitochondrial [K02128]
- ATP5PF (119056730): ATP synthase-coupling factor 6, mitochondrial [K02131]
- ATP5F1A (119063661): ATP synthase subunit alpha, mitochondrial [K02132]
- 119038717: ATP synthase subunit beta, mitochondrial [K02133; EC 7.1.2.2]
- ATP5F1B (119040325): ATP synthase subunit beta, mitochondrial [K02133; EC 7.1.2.2]
- 119042966: ATP synthase subunit beta, mitochondrial [K02133; EC 7.1.2.2]
- ATP5F1D (119044111): ATP synthase subunit delta, mitochondrial [K02134]
- 119061345: ATP synthase subunit delta, mitochondrial-like [K02134]
- ATP5F1E (119055371): ATP synthase subunit epsilon, mitochondrial [K02135]
- ATP5F1C (119052971): ATP synthase subunit gamma, mitochondrial isoform X1 [K02136]
- 119056972: ATP synthase subunit gamma, mitochondrial-like [K02136]
- ATP5PO (119035752): ATP synthase subunit O, mitochondrial [K02137]
- ATP5PD (119065275): ATP synthase subunit d, mitochondrial [K02138]
- BAX (119037607): apoptosis regulator BAX isoform X1 [K02159]
- CASP3 (119036917): caspase-3 [K02187; EC 3.4.22.56]
- COX1 (808340): cytochrome c oxidase subunit I [K02256; EC 7.1.1.9]
- COX2 (808333): cytochrome c oxidase subunit II [K02261]
- COX3 (808342): cytochrome c oxidase subunit III [K02262]
- 119047065: cytochrome c oxidase subunit 4 isoform 1, mitochondrial [K02263]
- 119047719: cytochrome c oxidase subunit 4 isoform 2, mitochondrial [K02263]
- 119046558: cytochrome c oxidase subunit 5A, mitochondrial [K02264]
- 119053181: cytochrome c oxidase subunit 5B, mitochondrial-like [K02265]
- 119055996: cytochrome c oxidase subunit 5B, mitochondrial [K02265]
- 119038030: cytochrome c oxidase subunit 6A2, mitochondrial [K02266]
- 119057477: cytochrome c oxidase subunit 6A1, mitochondrial [K02266]
- 119044212: cytochrome c oxidase subunit 6B1 [K02267]
- 119047669: cytochrome c oxidase subunit 6B1-like [K02267]
- 119050774: cytochrome c oxidase subunit 6B1-like [K02267]
- 119051314: LOW QUALITY PROTEIN: cytochrome c oxidase subunit 6B1-like [K02267]
- 119054176: cytochrome c oxidase subunit 6B2-like [K02267]
- 119059934: cytochrome c oxidase subunit 6B2 [K02267]
- 119065432: cytochrome c oxidase subunit 6B1-like [K02267]
- 128627592: cytochrome c oxidase subunit 6B1-like [K02267]
- 119038600: cytochrome c oxidase subunit 6C [K02268]
- 119049825: cytochrome c oxidase subunit 7A1, mitochondrial isoform X1 [K02270]
- 119050898: cytochrome c oxidase subunit 7A2, mitochondrial [K02270]
- COX7A2L (119061534): cytochrome c oxidase subunit 7A-related protein, mitochondrial [K02270]
- 119039407: cytochrome c oxidase subunit 7B, mitochondrial-like [K02271]
- 119039459: cytochrome c oxidase subunit 7B, mitochondrial [K02271]
- 119046078: cytochrome c oxidase subunit 7B2, mitochondrial-like [K02271]
- 119052752: cytochrome c oxidase subunit 7C, mitochondrial [K02272]
- 119065249: cytochrome c oxidase subunit 7C, mitochondrial-like [K02272]
- 119045463: cytochrome c oxidase subunit 8A, mitochondrial [K02273]
- PSMA1 (119053088): proteasome subunit alpha type-1 [K02725; EC 3.4.25.1]
- PSMA2 (119034617): proteasome subunit alpha type-2 [K02726; EC 3.4.25.1]
- PSMA3 (119045120): proteasome subunit alpha type-3 [K02727; EC 3.4.25.1]
- PSMA4 (119057256): proteasome subunit alpha type-4 [K02728; EC 3.4.25.1]
- PSMA5 (119054563): proteasome subunit alpha type-5 [K02729; EC 3.4.25.1]
- PSMA6 (119042355): proteasome subunit alpha type-6 isoform X1 [K02730; EC 3.4.25.1]
- PSMA8 (119036180): proteasome subunit alpha-type 8 [K02731; EC 3.4.25.1]
- PSMA7 (119055344): proteasome subunit alpha type-7 [K02731; EC 3.4.25.1]
- PSMB1 (119034917): proteasome subunit beta type-1 [K02732; EC 3.4.25.1]
- PSMB2 (119052383): proteasome subunit beta type-2 [K02734; EC 3.4.25.1]
- PSMB3 (119045787): proteasome subunit beta type-3 [K02735; EC 3.4.25.1]
- PSMB4 (119048111): proteasome subunit beta type-4 [K02736; EC 3.4.25.1]
- PSMB5 (119037312): proteasome subunit beta type-5 [K02737; EC 3.4.25.1]
- PSMB6 (119043212): proteasome subunit beta type-6 [K02738; EC 3.4.25.1]
- 119056326: 20S proteasome subunit beta 1 [K02738; EC 3.4.25.1]
- PSMB7 (119062599): proteasome subunit beta type-7 [K02739; EC 3.4.25.1]
- POLR2A (119037141): DNA-directed RNA polymerase II subunit RPB1 isoform X1 [K03006; EC 2.7.7.6]
- POLR2L (119062201): DNA-directed RNA polymerases I, II, and III subunit RPABC5 [K03007]
- POLR2J (119044707): DNA-directed RNA polymerase II subunit RPB11-a [K03008]
- POLR2K (119038582): DNA-directed RNA polymerases I, II, and III subunit RPABC4 [K03009]
- POLR2B (119061649): DNA-directed RNA polymerase II subunit RPB2 [K03010; EC 2.7.7.6]
- POLR2C (119046418): DNA-directed RNA polymerase II subunit RPB3 [K03011]
- POLR2D (119034551): DNA-directed RNA polymerase II subunit RPB4 [K03012]
- POLR2E (119044586): DNA-directed RNA polymerases I, II, and III subunit RPABC1 [K03013]
- 119052728: DNA-directed RNA polymerases II and IV subunit 5A-like [K03013]
- POLR2F (119060467): DNA-directed RNA polymerases I, II, and III subunit RPABC2 isoform X1 [K03014]
- 119035370: DNA-directed RNA polymerase II subunit RPB7 [K03015]
- POLR2G (119045488): DNA-directed RNA polymerase II subunit RPB7 isoform X1 [K03015]
- POLR2H (119056451): DNA-directed RNA polymerases I, II, and III subunit RPABC3 [K03016]
- POLR2I (119038627): DNA-directed RNA polymerase II subunit RPB9 [K03017]
- POLR2I (128627809): DNA-directed RNA polymerase II subunit RPB9 [K03017]
- PSMD2 (119056444): 26S proteasome non-ATPase regulatory subunit 2 [K03028]
- PSMD4 (119035018): 26S proteasome non-ATPase regulatory subunit 4 isoform X3 [K03029]
- PSMD14 (119045645): 26S proteasome non-ATPase regulatory subunit 14 [K03030]
- 119057823: 26S proteasome non-ATPase regulatory subunit 14 homolog [K03030]
- PSMD8 (119046729): 26S proteasome non-ATPase regulatory subunit 8 [K03031]
- PSMD1 (119054299): 26S proteasome non-ATPase regulatory subunit 1 [K03032]
- PSMD3 (119045752): 26S proteasome non-ATPase regulatory subunit 3 [K03033]
- PSMD12 (119036277): 26S proteasome non-ATPase regulatory subunit 12 [K03035]
- PSMD11 (119047838): 26S proteasome non-ATPase regulatory subunit 11 [K03036]
- PSMD6 (119042405): 26S proteasome non-ATPase regulatory subunit 6 [K03037]
- 119057991: 26S proteasome non-ATPase regulatory subunit 7 homolog A [K03038]
- PSMD7 (119061931): 26S proteasome non-ATPase regulatory subunit 7 [K03038]
- PSMD13 (119060970): 26S proteasome non-ATPase regulatory subunit 13 [K03039]
- PSMC2 (119065618): 26S proteasome regulatory subunit 7 [K03061]
- PSMC1 (119037883): 26S proteasome regulatory subunit 4 [K03062]
- 119053912: 26S proteasome regulatory subunit 4 homolog A [K03062]
- PSMC4 (119040442): 26S proteasome regulatory subunit 6B [K03063]
- 119042328: 26S proteasome regulatory subunit 6B homolog [K03063]
- PSMC6 (119056989): 26S proteasome regulatory subunit 10B [K03064]
- PSMC3 (119064475): 26S proteasome regulatory subunit 6A [K03065]
- PSMC5 (119036290): 26S proteasome regulatory subunit 8 [K03066]
- TBP (119034949): transcription initiation factor TFIID TATA-box-binding protein [K03120]
- TBPL1 (119039935): transcription initiation factor TFIID TATA-box-binding protein [K03120]
- TBPL2 (119057008): transcription initiation factor TFIID TATA-box-binding protein [K03120]
- TAF4B (119036176): transcription initiation factor TFIID subunit 4B isoform X1 [K03129]
- TAF4 (119055318): transcription initiation factor TFIID subunit 4 [K03129]
- TRAF2 (119036073): TNF receptor-associated factor 2 isoform X1 [K03173; EC 2.3.2.27]
- ND1 (808336): NADH dehydrogenase subunit 1 [K03878; EC 7.1.1.2]
- ND2 (808337): NADH dehydrogenase subunit 2 [K03879; EC 7.1.1.2]
- ND3 (808335): NADH dehydrogenase subunit 3 [K03880; EC 7.1.1.2]
- ND4 (808341): NADH dehydrogenase subunit 4 [K03881; EC 7.1.1.2]
- ND4L (808338): NADH dehydrogenase subunit 4L [K03882; EC 7.1.1.2]
- ND5 (808343): NADH dehydrogenase subunit 5 [K03883; EC 7.1.1.2]
- ND6 (808345): NADH dehydrogenase subunit 6 [K03884; EC 7.1.1.2]
- 119049214: NADH-ubiquinone oxidoreductase 75 kDa subunit, mitochondrial-like [K03934; EC 7.1.1.2]
- NDUFS1 (119064342): NADH-ubiquinone oxidoreductase 75 kDa subunit, mitochondrial [K03934; EC 7.1.1.2]
- 119038933: NADH-ubiquinone oxidoreductase 49 kDa subunit-like [K03935; EC 7.1.1.2]
- NDUFS2 (119052562): NADH dehydrogenase [ubiquinone] iron-sulfur protein 2, mitochondrial [K03935; EC 7.1.1.2]
- NDUFS3 (119064429): NADH dehydrogenase [ubiquinone] iron-sulfur protein 3, mitochondrial [K03936; EC 7.1.1.2]
- NDUFS4 (119049168): NADH dehydrogenase [ubiquinone] iron-sulfur protein 4, mitochondrial [K03937]
- NDUFS5 (119052496): NADH dehydrogenase [ubiquinone] iron-sulfur protein 5 [K03938]
- NDUFS6 (119043399): NADH dehydrogenase [ubiquinone] iron-sulfur protein 6, mitochondrial [K03939]
- 119043734: probable NADH dehydrogenase [ubiquinone] iron-sulfur protein 7, mitochondrial [K03940; EC 7.1.1.2]
- NDUFS7 (119044196): NADH dehydrogenase [ubiquinone] iron-sulfur protein 7, mitochondrial isoform X1 [K03940; EC 7.1.1.2]
- NDUFS8 (119041917): NADH dehydrogenase [ubiquinone] iron-sulfur protein 8, mitochondrial [K03941; EC 7.1.1.2]
- NDUFV1 (119041886): NADH dehydrogenase [ubiquinone] flavoprotein 1, mitochondrial [K03942; EC 7.1.1.2]
- 119047858: NADH dehydrogenase [ubiquinone] flavoprotein 1, mitochondrial-like [K03942; EC 7.1.1.2]
- 119062765: NADH dehydrogenase [ubiquinone] flavoprotein 1, mitochondrial [K03942; EC 7.1.1.2]
- NDUFV2 (119047547): NADH dehydrogenase [ubiquinone] flavoprotein 2, mitochondrial [K03943; EC 7.1.1.2]
- NDUFV3 (119048802): NADH dehydrogenase [ubiquinone] flavoprotein 3, mitochondrial isoform X1 [K03944]
- NDUFA1 (119060097): NADH dehydrogenase [ubiquinone] 1 alpha subcomplex subunit 1 [K03945]
- NDUFA2 (119051031): NADH dehydrogenase [ubiquinone] 1 alpha subcomplex subunit 2 [K03946]
- NDUFA3 (119035990): NADH dehydrogenase [ubiquinone] 1 alpha subcomplex subunit 3 [K03947]
- 119058578: NADH dehydrogenase [ubiquinone] 1 alpha subcomplex subunit 3-like [K03947]
- COXFA4L2 (119035650): NADH dehydrogenase [ubiquinone] 1 alpha subcomplex subunit 4-like 2 [K03948]
- COXFA4 (119065356): cytochrome c oxidase subunit NDUFA4 [K03948]
- 119047844: NADH dehydrogenase [ubiquinone] 1 alpha subcomplex subunit 5-like [K03949]
- NDUFA5 (119052577): NADH dehydrogenase [ubiquinone] 1 alpha subcomplex subunit 5 [K03949]
- NDUFA6 (119060175): LOW QUALITY PROTEIN: NADH dehydrogenase [ubiquinone] 1 alpha subcomplex subunit 6 [K03950]
- 119058701: LOW QUALITY PROTEIN: NADH dehydrogenase [ubiquinone] 1 alpha subcomplex subunit 7-like [K03951]
- NDUFA7 (119059324): NADH dehydrogenase [ubiquinone] 1 alpha subcomplex subunit 7 [K03951]
- NDUFA8 (119046902): NADH dehydrogenase [ubiquinone] 1 alpha subcomplex subunit 8 [K03952]
- 119046884: NADH dehydrogenase [ubiquinone] 1 alpha subcomplex subunit 9, mitochondrial-like [K03953]
- NDUFA9 (119054863): NADH dehydrogenase [ubiquinone] 1 alpha subcomplex subunit 9, mitochondrial [K03953]
- NDUFA10 (119061047): NADH dehydrogenase [ubiquinone] 1 alpha subcomplex subunit 10, mitochondrial isoform X1 [K03954]
- NDUFAB1 (119059248): acyl carrier protein, mitochondrial [K03955]
- 119062380: acyl carrier protein, mitochondrial-like [K03955]
- NDUFA11 (119063810): NADH dehydrogenase [ubiquinone] 1 alpha subcomplex subunit 11 [K03956]
- NDUFB1 (119037973): NADH dehydrogenase [ubiquinone] 1 beta subcomplex subunit 1 isoform X1 [K03957]
- NDUFB2 (119044477): NADH dehydrogenase [ubiquinone] 1 beta subcomplex subunit 2, mitochondrial isoform X1 [K03958]
- NDUFB3 (119065520): NADH dehydrogenase [ubiquinone] 1 beta subcomplex subunit 3 [K03959]
- NDUFB4 (119045182): NADH dehydrogenase [ubiquinone] 1 beta subcomplex subunit 4 [K03960]
- 119054436: NADH dehydrogenase [ubiquinone] 1 beta subcomplex subunit 4-like [K03960]
- NDUFB5 (119043023): NADH dehydrogenase [ubiquinone] 1 beta subcomplex subunit 5, mitochondrial isoform X1 [K03961]
- NDUFB6 (119060007): NADH dehydrogenase [ubiquinone] 1 beta subcomplex subunit 6 isoform X1 [K03962]
- NDUFB7 (119049700): NADH dehydrogenase [ubiquinone] 1 beta subcomplex subunit 7 [K03963]
- NDUFB8 (119059659): NADH dehydrogenase [ubiquinone] 1 beta subcomplex subunit 8, mitochondrial [K03964]
- NDUFB9 (119064637): NADH dehydrogenase [ubiquinone] 1 beta subcomplex subunit 9 [K03965]
- 119057225: NADH dehydrogenase [ubiquinone] 1 beta subcomplex subunit 10-B-like [K03966]
- NDUFB10 (119058250): NADH dehydrogenase [ubiquinone] 1 beta subcomplex subunit 10 [K03966]
- NDUFC1 (119034973): NADH dehydrogenase [ubiquinone] 1 subunit C1, mitochondrial [K03967]
- NDUFC2 (119044291): NADH dehydrogenase [ubiquinone] 1 subunit C2 [K03968]
- BDNF (119049902): brain-derived neurotrophic factor [K04355]
- CASP8 (119065511): caspase-8 [K04398; EC 3.4.22.61]
- CASP9 (119049966): caspase-9 [K04399; EC 3.4.22.62]
- MAP3K10 (119040450): mitogen-activated protein kinase kinase kinase 10 isoform X1 [K04418; EC 2.7.11.25]
- MAP3K5 (119052787): mitogen-activated protein kinase kinase kinase 5 isoform X1 [K04426; EC 2.7.11.25]
- MAP2K7 (119059334): dual specificity mitogen-activated protein kinase kinase 7 isoform X1 [K04431; EC 2.7.12.2]
- MAPK9 (119042614): mitogen-activated protein kinase 9 isoform X1 [K04440; EC 2.7.11.24]
- MAPK8 (119046845): mitogen-activated protein kinase 8 isoform X1 [K04440; EC 2.7.11.24]
- MAPK10 (119062834): mitogen-activated protein kinase 10 isoform X2 [K04440; EC 2.7.11.24]
- TP53 (119053542): cellular tumor antigen p53 [K04451]
- 119059042: cellular tumor antigen p53-like [K04451]
- CREBBP (119056235): CREB-binding protein isoform X3 [K04498; EC 2.3.1.48]
- EP300 (119060587): histone acetyltransferase p300 isoform X1 [K04498; EC 2.3.1.48]
- HTT (119035592): huntingtin [K04533]
- HIP1 (119056334): huntingtin interacting protein 1 [K04559]
- STX1A (119056357): syntaxin 1A [K04560]
- SOD2 (119034937): superoxide dismutase [Mn], mitochondrial [K04564; EC 1.15.1.1]
- 119055703: 37S ribosomal protein MRP1, mitochondrial [K04564; EC 1.15.1.1]
- 119036390: superoxide dismutase [Cu-Zn] 4A [K04565; EC 1.15.1.1]
- SOD1 (119061029): superoxide dismutase [Cu-Zn] [K04565; EC 1.15.1.1]
- GRM5 (119043577): metabotropic glutamate receptor 5 isoform X1 [K04604]
- GNAQ (119052107): guanine nucleotide-binding protein G(q) subunit alpha [K04634]
- IFT57 (119051915): intraflagellar transport protein 57 homolog isoform X1 [K04638]
- CLTA (119048756): clathrin light chain A [K04644]
- CLTB (119062939): clathrin light chain B [K04645]
- CLTC (119062569): clathrin heavy chain [K04646]
- HAP1 (119037569): huntingtin-associated protein 1 isoform X1 [K04647]
- DCTN1 (119038365): dynactin subunit 1 isoform X1 [K04648]
- SP1 (119043517): transcription factor Sp1 [K04684]
- CACNA1B (119036142): voltage-dependent N-type calcium channel subunit alpha-1B [K04849]
- ITPR1 (119036740): inositol 1,4,5-trisphosphate receptor type 1 isoform X1 [K04958]
- KCNJ10 (119048469): potassium inwardly-rectifying channel subfamily J member 10 [K05003]
- GRIA1 (119057963): glutamate receptor 1 isoform X1 [K05197]
- GRIA2 (119034644): glutamate receptor 2 isoform X1 [K05198]
- GRIA3 (119055847): glutamate receptor 3 isoform X1 [K05199]
- GRIA4 (119061181): glutamate receptor 4 isoform X1 [K05200]
- GRIN1 (119036136): glutamate receptor ionotropic, NMDA 1 isoform X1 [K05208]
- GRIN2B (119042816): glutamate receptor ionotropic, NMDA 2B [K05210]
- SLC1A2 (119036459): excitatory amino acid transporter 2 isoform X1 [K05613]
- SLC1A3 (119037017): excitatory amino acid transporter 1 [K05614]
- TGM2 (119063259): transglutaminase 2 [K05625; EC 2.3.2.13]
- PLCB3 (119045446): 1-phosphatidylinositol 4,5-bisphosphate phosphodiesterase beta-3 isoform X1 [K05858; EC 3.1.4.11]
- PLCB4 (119057279): 1-phosphatidylinositol 4,5-bisphosphate phosphodiesterase beta-4 isoform X1 [K05858; EC 3.1.4.11]
- PLCB1 (119057282): 1-phosphatidylinositol 4,5-bisphosphate phosphodiesterase beta-1 isoform X1 [K05858; EC 3.1.4.11]
- PLCB2 (119061296): 1-phosphatidylinositol 4,5-bisphosphate phosphodiesterase beta-2 [K05858; EC 3.1.4.11]
- VDAC1 (119037617): voltage-dependent anion-selective channel protein 1 [K05862]
- 119035353: ADP,ATP carrier protein 1, mitochondrial [K05863]
- SLC25A4 (119036890): ADP/ATP translocase 1 [K05863]
- SLC25A31 (119037676): ADP/ATP translocase 4 [K05863]
- SLC25A6 (119045737): ADP/ATP translocase 3 [K05863]
- 119046880: ADP,ATP carrier protein [K05863]
- 119050103: ADP/ATP translocase 3-like [K05863]
- SLC25A5 (119062994): ADP/ATP translocase 2 [K05863]
- CREB1 (119064343): cyclic AMP-responsive element-binding protein 1 isoform X1 [K05870]
- HDAC2 (119038662): histone deacetylase 2 [K06067; EC 3.5.1.98]
- HDAC1 (119052290): histone deacetylase 1 [K06067; EC 3.5.1.98]
- ADRM1 (119055367): proteasomal ubiquitin receptor ADRM1 isoform X1 [K06691]
- PSMD9 (119060767): 26S proteasome non-ATPase regulatory subunit 9 [K06693]
- PPARGC1A (119042545): peroxisome proliferator-activated receptor gamma coactivator 1-alpha isoform X1 [K07202]
- MTOR (119064071): serine/threonine-protein kinase mTOR isoform X1 [K07203; EC 2.7.11.1]
- 119038898: LOW QUALITY PROTEIN: tubulin alpha-3 chain-like [K07374]
- 119038913: tubulin alpha-3 chain-like [K07374]
- TUBA1B (119042369): tubulin alpha-1B chain [K07374]
- TUBA1A (119042383): tubulin alpha-1A chain [K07374]
- 119042392: tubulin alpha-1C chain [K07374]
- TUBA8 (119044362): tubulin alpha-8 chain [K07374]
- 119056884: tubulin alpha-4A chain [K07374]
- 119056902: tubulin alpha-1D chain [K07374]
- TUBAL3 (119057309): tubulin alpha chain-like 3 [K07374]
- 119057933: tubulin alpha-2 chain [K07374]
- 119063035: tubulin alpha [K07374]
- 128627378: tubulin alpha [K07374]
- 119035893: tubulin beta chain-like [K07375]
- TUBB4B (119036117): tubulin beta-4B chain [K07375]
- TUBB6 (119041269): tubulin beta-6 chain isoform X1 [K07375]
- 119043932: tubulin beta chain-like [K07375]
- TUBB (119046346): tubulin beta chain [K07375]
- TUBB3 (119047208): tubulin beta-3 chain isoform X1 [K07375]
- 119050603: tubulin beta-1 chain [K07375]
- 119051789: tubulin beta-2B chain [K07375]
- TUBB2A (119051790): tubulin beta-2A chain isoform X1 [K07375]
- TUBB1 (119055365): tubulin beta-1 chain [K07375]
- TUBB4A (119063792): tubulin beta-4A chain [K07375]
- ULK2 (119064528): serine/threonine-protein kinase ULK2 isoform X1 [K08269; EC 2.7.11.1]
- ATG13 (119064423): autophagy-related protein 13 isoform X1 [K08331]
- PIK3R4 (119048299): phosphoinositide 3-kinase regulatory subunit 4 isoform X1 [K08333; EC 2.7.11.1]
- BECN1 (119051901): beclin-1 [K08334]
- BECN2 (119053384): beclin-2 [K08334]
- PPARG (119044811): peroxisome proliferator-activated receptor gamma isoform X1 [K08530]
- 119035254: cytochrome c [K08738]
- 119035643: cytochrome c [K08738]
- 119045636: cytochrome c [K08738]
- ERN1 (119036278): serine/threonine-protein kinase/endoribonuclease IRE1 [K08852; EC 2.7.11.1, 3.1.26.-]
- CREB5 (119035286): cyclic AMP-responsive element-binding protein 5 isoform X2 [K09047]
- CREB3 (119048742): cyclic AMP-responsive element-binding protein 3 isoform X1 [K09048]
- CREB3L4 (119061780): cyclic AMP-responsive element-binding protein 3-like protein 4 isoform X1 [K09048]
- CREB3L3 (119063765): cyclic AMP-responsive element-binding protein 3-like protein 3 isoform X1 [K09048]
- CREB3L1 (119064485): cyclic AMP-responsive element-binding protein 3-like protein 1 isoform X1 [K09048]
- CREB3L2 (119065205): cyclic AMP-responsive element-binding protein 3-like protein 2 [K09048]
- REST (119061643): RE1-silencing transcription factor isoform X1 [K09222]
- PPIF (119056937): peptidyl-prolyl cis-trans isomerase F, mitochondrial [K09565; EC 5.2.1.8]
- BBC3 (119056646): bcl-2-binding component 3 isoform X1 [K10132]
- KIF5A (119035670): kinesin heavy chain isoform X1 [K10396; EC 5.6.1.3]
- KIF5B (119064196): kinesin-1 heavy chain isoform X1 [K10396; EC 5.6.1.3]
- KIF5C (119065583): kinesin heavy chain [K10396; EC 5.6.1.3]
- KLC2 (119041903): kinesin light chain 2 isoform X1 [K10407]
- KLC3 (119051343): kinesin light chain 3 [K10407]
- KLC4 (119056066): kinesin light chain 4 [K10407]
- KLC1 (119063096): kinesin light chain 1 [K10407]
- DNAH7 (119038701): dynein heavy chain 7, axonemal-like [K10408]
- DNAH1 (119041458): dynein heavy chain 1, axonemal [K10408]
- DNAH14 (119044466): dynein heavy chain 14, axonemal [K10408]
- DNAH12 (119046042): dynein heavy chain 12, axonemal-like [K10408]
- DNAH7 (119046631): dynein heavy chain 7, axonemal [K10408]
- DNAH9 (119047853): dynein heavy chain 9, axonemal-like [K10408]
- DNAH8 (119050021): LOW QUALITY PROTEIN: dynein heavy chain 8, axonemal [K10408]
- DNAH2 (119053533): dynein heavy chain 2, axonemal [K10408]
- DNAH3 (119054150): dynein heavy chain 3, axonemal [K10408]
- DNAH5 (119056194): dynein heavy chain 5, axonemal [K10408]
- 119057091: dynein heavy chain 9, axonemal-like [K10408]
- DNAH17 (119058580): dynein heavy chain 17, axonemal [K10408]
- DNAH6 (119059900): LOW QUALITY PROTEIN: dynein heavy chain 6, axonemal [K10408]
- DNAH10 (119060710): dynein heavy chain 10, axonemal [K10408]
- DNAH11 (119061678): dynein heavy chain 11, axonemal [K10408]
- DNAI1 (119053855): dynein intermediate chain 1, axonemal [K10409]
- DNALI1 (119052440): axonemal dynein light intermediate polypeptide 1 [K10410]
- DNAL1 (119036151): dynein light chain 1, axonemal [K10411]
- DNAL4 (119060580): dynein light chain 4, axonemal isoform X1 [K10412]
- DCTN2 (119035662): dynactin subunit 2 isoform X1 [K10424]
- DCTN3 (119053851): dynactin subunit 3 [K10425]
- DCTN4 (119061351): dynactin subunit 4 [K10426]
- DCTN5 (119059245): dynactin subunit 5 [K10427]
- DCTN6 (119036880): dynactin subunit 6 [K10428]
- SEM1 (119042895): 26S proteasome complex subunit SEM1 [K10881]
- 119062394: 26S proteasome complex subunit SEM1-like [K10881]
- DNAI2 (119065317): dynein intermediate chain 2, axonemal [K11143]
- NDUFB11 (119060282): NADH dehydrogenase [ubiquinone] 1 beta subcomplex subunit 11, mitochondrial [K11351]
- NDUFA12 (119060482): NADH dehydrogenase [ubiquinone] 1 alpha subcomplex subunit 12 [K11352]
- NDUFA13 (119054709): NADH dehydrogenase [ubiquinone] 1 alpha subcomplex subunit 13 [K11353]
- SIN3A (119038476): paired amphipathic helix protein Sin3a [K11644]
- 119051413: transcriptional regulatory protein SIN3-like [K11644]
- 119057513: transcriptional regulatory protein SIN3-like [K11644]
- AP2A1 (119045991): AP-2 complex subunit alpha [K11824]
- AP2A2 (119062191): AP-2 complex subunit alpha [K11824]
- AP2B1 (119065271): AP-2 complex subunit beta-1 [K11825]
- AP2M1 (119056422): AP-2 complex subunit mu-1 [K11826]
- AP2S1 (119056635): AP-2 complex subunit sigma-1 [K11827]
- DLG4 (119037134): disks large homolog 4 isoform X1 [K11828]
- RCOR1 (119037866): REST corepressor 1 isoform X1 [K11829]
- TFAM (119045279): transcription factor A, mitochondrial [K11830]
- NRF1 (119064256): nuclear respiratory factor 1 [K11831]
- VDAC2 (119038134): voltage-dependent anion-selective channel protein 2 [K15040]
- 119053810: voltage-dependent anion channel protein 2 [K15040]
- VDAC3 (119047138): voltage-dependent anion-selective channel protein 3 [K15041]
- ACTR1B (119055994): beta-centractin [K16575]
- ACTR1A (119059665): alpha-centractin [K16575]
- ACTR10 (119045110): actin-related protein 10 [K16576]
- RB1CC1 (119048061): RB1-inducible coiled-coil protein 1 isoform X1 [K17589]
- ATG14 (119057075): beclin 1-associated autophagy-related key regulator [K17889]
- ATG2B (119037909): autophagy-related protein 2 homolog B [K17906]
- ATG2A (119050250): autophagy-related protein 2 homolog A isoform X1 [K17906]
- WIPI1 (119036337): WD repeat domain phosphoinositide-interacting protein 1 [K17908]
- WIPI2 (119043807): WD repeat domain phosphoinositide-interacting protein 2 [K17908]
- AMBRA1 (119064443): activating molecule in BECN1-regulated autophagy protein 1 isoform X1 [K17985]
- ATG101 (119043420): autophagy-related protein 101 [K19730]
- NRBF2 (119059133): nuclear receptor-binding factor 2 isoform X1 [K21246]
- ULK1 (119060692): serine/threonine-protein kinase ULK1 [K21357; EC 2.7.11.1]

The pathway described above: Huntington disease - Artibeus jamaicensis (Jamaican fruit-eating bat)
KEGG pathway ajm05016
Class: Human Diseases > Neurodegenerative disease

Huntington disease (HD) is an autosomal-dominant neurodegenerative disorder that primarily affects medium spiny striatal neurons (MSN). The symptoms are choreiform, involuntary movements, personality changes and dementia. HD is caused by a CAG repeat expansion in the IT15 gene, which results in a long stretch of polyglutamine (polyQ) close to the amino-terminus of the HD protein huntingtin (Htt). Mutant Htt (mHtt) has effects both in the cytoplasm and in the nucleus. Full-length huntingtin is cleaved by proteases in the cytoplasm, leading to the formation of cytoplasmic and neuritic aggregates. mHtt also alters vesicular transport and recycling, causes cytosolic and mitochondrial Ca2+  overload, triggers endoplasmic reticulum stress through proteasomal dysfunction, and impairs autophagy function, increasing neuronal death susceptibility. N-terminal fragments containing the polyQ strech translocate to the nucleus where they impair transcription and induce neuronal death.
